MapMan bin: Cell wall organisation > pectin > homogalacturonan > biosynthesis > methyltransferase (CGR)
Species: Populus trichocarpa
Database: MapMan bin assignment (PLAZA 5.0)
Identifier: 21.3.1.1.3
Parent bin: Cell wall organisation > pectin > homogalacturonan > biosynthesis

Genes assigned to this bin (3):
- LOC7469664 (probable pectin methylesterase CGR2)
- LOC7470771 (probable pectin methylesterase CGR3)
- LOC7472630 (probable pectin methylesterase CGR3)
